Organism: Rattus norvegicus (translated from human by orthology)
Evidence: text mining, prediction, high-throughput screens or automatic expansion of pathway diagrams; not curated as such by hand

Text-mined or predicted regulation:
- E2f4 regulates transcription of [this gene product] [ARACNe-GTEx, HTRIdb, PAZAR, DoRothEA confidence D; PMID 17531812]
- Transcription factors without a cited paper, each regulates transcription of [this gene product]: A0A8I5ZMQ8, Egr1, Ets1, Hnf4a, Mitf, Tfap2c [PAZAR, DoRothEA confidence D]

Target: Mogs
Identifier: A0A0G2K8S6